Pathway: Glycolysis / Gluconeogenesis - Leuconostoc koreense
KEGG pathway lkn00010
Organism: Leuconostoc koreense (Prokaryotes > Bacteria > Bacilli > Leuconostoc)
Derived from the reference map by orthology, which does not show that the pathway is active here.
Only part of this genome's gene assignments is listed here.
Class: Metabolism > Carbohydrate metabolism

## Reactions
  alpha-D-Glucose 6-phosphate <=> D-Fructose 6-phosphate (R13199, EC 5.3.1.9). Catalysed by glucose-6-phosphate isomerase: FGL74_06235.
  Glycerone phosphate <=> D-Glyceraldehyde 3-phosphate. D-Glyceraldehyde 3-phosphate <=> Glycerone phosphate (R01015, EC 5.3.1.1). Catalysed by triosephosphate isomerase (TIM): FGL74_05650.
  D-Glyceraldehyde 3-phosphate <=> 3-Phospho-D-glyceroyl phosphate. D-Glyceraldehyde 3-phosphate + Orthophosphate + NAD+ <=> 3-Phospho-D-glyceroyl phosphate + NADH + H+ (R01061, EC 1.2.1.12). Catalysed by glyceraldehyde 3-phosphate dehydrogenase (phosphorylating): gap (FGL74_05955).
  Phosphoenolpyruvate => Pyruvate. ATP + Pyruvate <=> ADP + Phosphoenolpyruvate (R00200, EC 2.7.1.40). Catalysed by pyruvate kinase: pyk (FGL74_08390).
  Pyruvate + Thiamin diphosphate => 2-(alpha-Hydroxyethyl)thiamine diphosphate. Pyruvate + Thiamin diphosphate <=> 2-(alpha-Hydroxyethyl)thiamine diphosphate + CO2 (R00014, EC 1.2.4.1). Catalysed by pyruvate dehydrogenase E1 component subunit alpha: FGL74_08205.
  2-(alpha-Hydroxyethyl)thiamine diphosphate + Enzyme N6-(lipoyl)lysine <=> [Dihydrolipoyllysine-residue acetyltransferase] S-acetyldihydrolipoyllysine + Thiamin diphosphate (R03270, EC 1.2.4.1). Catalysed by pyruvate dehydrogenase E1 component subunit alpha: FGL74_08205.
  [Dihydrolipoyllysine-residue acetyltransferase] S-acetyldihydrolipoyllysine <=> Acetyl-CoA + Enzyme N6-(dihydrolipoyl)lysine. Acetyl-CoA + Enzyme N6-(dihydrolipoyl)lysine <=> CoA + [Dihydrolipoyllysine-residue acetyltransferase] S-acetyldihydrolipoyllysine (R02569, EC 2.3.1.12). Catalysed by pyruvate dehydrogenase E2 component (dihydrolipoyllysine-residue acetyltransferase): FGL74_08215.
  Enzyme N6-(dihydrolipoyl)lysine <=> Enzyme N6-(lipoyl)lysine. Enzyme N6-(dihydrolipoyl)lysine + NAD+ <=> Enzyme N6-(lipoyl)lysine + NADH + H+ (R07618, EC 1.8.1.4). Catalysed by dihydrolipoyl dehydrogenase: lpdA (FGL74_08220).
  alpha-D-Glucose 6-phosphate <=> beta-D-Glucose 6-phosphate (R02739, EC 5.3.1.9). Catalysed by glucose-6-phosphate isomerase: FGL74_06235.
  alpha-D-Glucose 6-phosphate <=> beta-D-Fructose 6-phosphate (R02740, EC 5.3.1.9). Catalysed by glucose-6-phosphate isomerase: FGL74_06235.
  Ethanol <=> Acetaldehyde. Ethanol + NAD+ <=> Acetaldehyde + NADH + H+ (R00754, EC 1.1.1.1). Catalysed by acetaldehyde dehydrogenase / alcohol dehydrogenase: adhE (FGL74_05190); alcohol dehydrogenase, propanol-preferring: adhP (FGL74_04025).
  D-Glucose => alpha-D-Glucose 6-phosphate. Protein N(pi)-phospho-L-histidine + D-Glucose <=> Protein histidine + alpha-D-Glucose 6-phosphate (R02738, EC 2.7.1.199). Catalysed by sugar PTS system EIIA component: FGL74_07035.
  Salicin => Salicin 6-phosphate. Protein N(pi)-phospho-L-histidine + Salicin <=> Protein histidine + Salicin 6-phosphate (R04394, EC 2.7.1.-). Catalysed by sugar PTS system EIIA component: FGL74_07035.
  Arbutin => Arbutin 6-phosphate. Protein N(pi)-phospho-L-histidine + Arbutin <=> Protein histidine + Arbutin 6-phosphate (R05132, EC 2.7.1.-). Catalysed by sugar PTS system EIIA component: FGL74_07035.

## Modules complete in this genome
  Glycolysis, core module involving three-carbon compounds (M00002)
